Histidine metabolism - Nocardioides jishulii
KEGG pathway noi00340
Organism: Nocardioides jishulii (Prokaryotes > Bacteria > Actinomycetota > Nocardioides)
Projected from a reference pathway through KEGG orthologs, so not all of it need apply to this organism.
Only part of this genome's gene assignments is listed here.
Class: Metabolism > Amino acid metabolism

## Histidine biosynthesis, PRPP => histidine (module M00026, complete in this genome)
(1) 5-Phospho-alpha-D-ribose 1-diphosphate <=> 1-(5-Phospho-D-ribosyl)-ATP. 1-(5-Phospho-D-ribosyl)-ATP + Diphosphate <=> ATP + 5-Phospho-alpha-D-ribose 1-diphosphate (R01071, EC 2.4.2.17). Catalysed by ATP phosphoribosyltransferase: FCL41_07080.
(2) 1-(5-Phospho-D-ribosyl)-ATP => Phosphoribosyl-AMP. 1-(5-Phospho-D-ribosyl)-ATP + H2O <=> Phosphoribosyl-AMP + Diphosphate (R04035, EC 3.6.1.31). Catalysed by phosphoribosyl-ATP pyrophosphohydrolase: FCL41_07075.
(3) Phosphoribosyl-AMP => 5-(5-Phospho-D-ribosylaminoformimino)-1-(5-phosphoribosyl)-imidazole-4-carboxamide. Phosphoribosyl-AMP + H2O <=> 5-(5-Phospho-D-ribosylaminoformimino)-1-(5-phosphoribosyl)-imidazole-4-carboxamide (R04037, EC 3.5.4.19). Catalysed by phosphoribosyl-AMP cyclohydrolase: hisI (FCL41_06410).
(4) 5-(5-Phospho-D-ribosylaminoformimino)-1-(5-phosphoribosyl)-imidazole-4-carboxamide <=> N-(5'-Phospho-D-1'-ribulosylformimino)-5-amino-1-(5''-phospho-D-ribosyl)-4-imidazolecarboxamide (R04640, EC 5.3.1.16). Catalysed by phosphoribosyl isomerase A: priA (FCL41_06390).
(5) N-(5'-Phospho-D-1'-ribulosylformimino)-5-amino-1-(5''-phospho-D-ribosyl)-4-imidazolecarboxamide => D-erythro-1-(Imidazol-4-yl)glycerol 3-phosphate. N-(5'-Phospho-D-1'-ribulosylformimino)-5-amino-1-(5''-phospho-D-ribosyl)-4-imidazolecarboxamide + L-Glutamine <=> D-erythro-1-(Imidazol-4-yl)glycerol 3-phosphate + 1-(5'-Phosphoribosyl)-5-amino-4-imidazolecarboxamide + L-Glutamate (R04558, EC 4.3.2.10). Catalysed by imidazole glycerol-phosphate synthase subunit HisF: hisF (FCL41_06395); imidazole glycerol-phosphate synthase subunit HisH: hisH (FCL41_06385).
(6) D-erythro-1-(Imidazol-4-yl)glycerol 3-phosphate => 3-(Imidazol-4-yl)-2-oxopropyl phosphate. D-erythro-1-(Imidazol-4-yl)glycerol 3-phosphate <=> 3-(Imidazol-4-yl)-2-oxopropyl phosphate + H2O (R03457, EC 4.2.1.19). Catalysed by imidazoleglycerol-phosphate dehydratase: hisB (FCL41_06380).
(7) 3-(Imidazol-4-yl)-2-oxopropyl phosphate <=> L-Histidinol phosphate. L-Histidinol phosphate + 2-Oxoglutarate <=> 3-(Imidazol-4-yl)-2-oxopropyl phosphate + L-Glutamate (R03243, EC 2.6.1.9). Catalysed by histidinol-phosphate aminotransferase: FCL41_00945, FCL41_06375.
(8) L-Histidinol phosphate => L-Histidinol. L-Histidinol phosphate + H2O <=> L-Histidinol + Orthophosphate (R03013, EC 3.1.3.15). Catalysed by histidinol-phosphatase: hisN (FCL41_11695).
(9) L-Histidinol => L-Histidinal. L-Histidinol + NAD+ <=> L-Histidinal + NADH + H+ (R03012, EC 1.1.1.23). Catalysed by histidinol dehydrogenase: hisD (FCL41_06370).
(10) L-Histidinal => L-Histidine. L-Histidinal + H2O + NAD+ <=> L-Histidine + NADH + H+ (R01163, EC 1.1.1.23). Catalysed by histidinol dehydrogenase: hisD.

## Histidine degradation, histidine => N-formiminoglutamate => glutamate (module M00045, partly present)
(1) L-Histidine => Urocanate. L-Histidine <=> Urocanate + Ammonia (R01168, EC 4.3.1.3). Catalysed by histidine ammonia-lyase: hutH (FCL41_01265).
(2) Urocanate => 4-Imidazolone-5-propanoate. 4-Imidazolone-5-propanoate <=> Urocanate + H2O (R02914, EC 4.2.1.49). Catalysed by urocanate hydratase: FCL41_01315.
(3) 4-Imidazolone-5-propanoate => N-Formimino-L-glutamate. 4-Imidazolone-5-propanoate + H2O <=> N-Formimino-L-glutamate (R02288, EC 3.5.2.7). Catalysed by imidazolonepropionase: FCL41_01395.
(4) N-Formimino-L-glutamate => N-Formyl-L-glutamate. Reaction R02286.
(5) N-Formyl-L-glutamate => L-Glutamate. Reaction R00525.

## Further reactions
  Imidazole-4-acetaldehyde => Imidazole-4-acetate. Imidazole-4-acetaldehyde + NAD+ + H2O <=> Imidazole-4-acetate + NADH + H+ (R04065, EC 1.2.1.3). Catalysed by aldehyde dehydrogenase (NAD+): FCL41_12650.
  N-Methylhistamine => Methylimidazole acetaldehyde. N-Methylhistamine + H2O + Oxygen <=> Methylimidazole acetaldehyde + Ammonia + Hydrogen peroxide (R04674, EC 1.4.3.4). Catalysed by monoamine oxidase: FCL41_01155.

## Modules complete in this genome
  Histidine biosynthesis, PRPP => histidine (M00026)
